Transport, extracellular in Clostridium chromiireducens DSM 23318
Subsystem of EMBL GEMs Clostridium chromiireducens DSM 23318, a genome-scale metabolic model of Clostridium chromiireducens DSM 23318. It holds 34 reactions and 20 genes.
The model file names no subsystems; reactions are grouped by the subsystem or pathway that their identifiers have in BiGG, VMH, KEGG or MetaCyc, so a group may be only a fragment of its pathway.

1. 4 aminobutyrate reversible transport in via proton symport
   4-Aminobutanoate [extracellular space] + H+ [extracellular space] <=> 4-Aminobutanoate [cytosol] + H+ [cytosol]
   Genes: WP_079439377.1

2. Acetoacetate transport via proton symport
   Acetoacetate [extracellular space] + H+ [extracellular space] <=> Acetoacetate [cytosol] + H+ [cytosol]
   Genes: WP_079441135.1

3. Acetaldehyde reversible transport
   Acetaldehyde [extracellular space] <=> Acetaldehyde [cytosol]
   Genes: none (spontaneous)

4. Alanine-Sodium symporter
   L-Alanine [extracellular space] + Sodium [extracellular space] => L-Alanine [cytosol] + Sodium [cytosol]
   Genes: WP_079441612.1

5. D arabinose reversible transport
   D Arabinose [extracellular space] <=> D Arabinose [cytosol]

6. L arganine reversible transport via proton symport
   L-Arginine [extracellular space] + H+ [extracellular space] => L-Arginine [cytosol] + H+ [cytosol]
   Genes: WP_079437864.1 or WP_079440324.1

7. ARGtiDF
   L-Arginine [extracellular space] <=> L-Arginine [cytosol]
   Genes: WP_079440324.1

8. Butyrate transport via proton symport, reversible
   Butyrate (n-C4:0) [extracellular space] + H+ [extracellular space] <=> Butyrate (n-C4:0) [cytosol] + H+ [cytosol]
   Genes: WP_079441135.1

9. Benzoate transport (diffusion)
   Benzoate [extracellular space] <=> Benzoate [cytosol]
   Genes: none (spontaneous)

10. Choline transport via proton symport
   Choline [extracellular space] + H+ [extracellular space] <=> Choline [cytosol] + H+ [cytosol]

11. Citrate transport via succinate antiport
   Succinate [cytosol] + Citrate [extracellular space] => Citrate [cytosol] + Succinate [extracellular space]

12. CO2 transporter via diffusion
   CO2 [extracellular space] <=> CO2 [cytosol]
   Genes: none (spontaneous)

13. D lactate transport via proton symport
   H+ [extracellular space] + D-Lactate [extracellular space] <=> H+ [cytosol] + D-Lactate [cytosol]
   Genes: WP_079439440.1

14. Deoxyribose transport via ABC system
   ATP [cytosol] + H2O [cytosol] + Deoxyribose [extracellular space] => ADP [cytosol] + H+ [cytosol] + Phosphate [cytosol] + Deoxyribose [cytosol]

15. D-glucose transport in via proton symport
   D-Glucose [extracellular space] + H+ [extracellular space] => D-Glucose [cytosol] + H+ [cytosol]
   Genes: WP_079440027.1

16. Glycerol transport via channel
   Glycerol [cytosol] <=> Glycerol [extracellular space]
   Genes: WP_079440105.1

17. Glycine reversible transport via proton symport
   Glycine [extracellular space] + H+ [extracellular space] <=> Glycine [cytosol] + H+ [cytosol]
   Genes: WP_079438178.1

18. Guanine reversible transport via proton symport
   Guanine [extracellular space] + H+ [extracellular space] => Guanine [cytosol] + H+ [cytosol]
   Genes: WP_079438710.1

19. H2O transport via diffusion
   H2O [extracellular space] <=> H2O [cytosol]
   Genes: none (spontaneous)

20. H2St
   Hydrogen sulfide [extracellular space] <=> Hydrogen sulfide [cytosol]
   Genes: none (spontaneous)

21. Hypoxanthine reversible transport via proton symport
   H+ [extracellular space] + Hypoxanthine [extracellular space] => H+ [cytosol] + Hypoxanthine [cytosol]
   Genes: WP_079438710.1

22. Potassium reversible transport  via proton symport
   H+ [extracellular space] + Potassium [extracellular space] => H+ [cytosol] + Potassium [cytosol]
   Genes: WP_079440516.1 or WP_079441614.1 or (WP_079441613.1 and WP_079441614.1)

23. L lysine reversible transport via proton symport
   H+ [extracellular space] + L-Lysine [extracellular space] => H+ [cytosol] + L-Lysine [cytosol]
   Genes: WP_079439307.1

24. LYStiDF
   L-Lysine [extracellular space] <=> L-Lysine [cytosol]
   Genes: WP_079440324.1

25. Melibiose transport in via symport
   H+ [extracellular space] + Melibiose [extracellular space] => H+ [cytosol] + Melibiose [cytosol]
   Genes: WP_079439590.1

26. Sodium proton antiporter  HNA is 11
   Sodium [cytosol] + H+ [extracellular space] => H+ [cytosol] + Sodium [extracellular space]
   Genes: WP_079439412.1

27. Ammonia reversible transport
   Ammonium [extracellular space] <=> Ammonium [cytosol]
   Genes: WP_079441229.1 (can also be spontaneous)

28. NO transport (diffusion)
   Nitric oxide [extracellular space] <=> Nitric oxide [cytosol]

29. O2 transport  diffusion
   O2 [extracellular space] <=> O2 [cytosol]
   Genes: none (spontaneous)

30. Ornithine transport via diffusion
   Ornithine [extracellular space] <=> Ornithine [cytosol]
   Genes: WP_079440324.1

31. Phosphate reversible transport via symport
   H+ [extracellular space] + Phosphate [extracellular space] <=> H+ [cytosol] + Phosphate [cytosol]
   Genes: WP_079439606.1

32. L proline reversible transport via proton symport
   H+ [extracellular space] + L-Proline [extracellular space] <=> H+ [cytosol] + L-Proline [cytosol]
   Genes: WP_079439377.1

33. Na+/Proline-L symporter
   Sodium [extracellular space] + L-Proline [extracellular space] => Sodium [cytosol] + L-Proline [cytosol]
   Genes: WP_079441932.1

34. Spermidine transport out via proton antiport
   Spermidine [cytosol] + H+ [extracellular space] => H+ [cytosol] + Spermidine [extracellular space]
   Genes: WP_079438386.1

Genes: WP_079439377.1, WP_079441135.1, WP_079441612.1, WP_079437864.1, WP_079440324.1, WP_079439440.1, WP_079440027.1, WP_079440105.1, WP_079438178.1, WP_079438710.1, WP_079440516.1, WP_079441614.1, WP_079441613.1, WP_079439307.1, WP_079439590.1, WP_079439412.1, WP_079441229.1, WP_079439606.1, WP_079441932.1, WP_079438386.1